L-phenylalanine degradation in Geodermatophilus siccatus

Class: Amino-acid degradation. Proteins placed by automatic annotation (unreviewed entries).

Other members. Genes: SAMN05660642_01534 (A0A1G9Q7C8)
